Mureine biosynthesis in Candidatus Heimdallarchaeum endolithica

Genome GCA_021513715.1 (Asgardarchaeota); 1 of 11 orthologous groups present.

- Rfe, UDP-N-acetylmuramyl pentapeptide phosphotransferase/UDP-N-acetylglucosamine-1-phosphate transferase (COG0472; EC 2.7.8.13): K9W46_07905 (UJG42326.1, 345 aa)
Not found in this genome: MurA (COG0766), MurB (COG0812), MurC (COG0773), MurD (COG0771), MurE (COG0769), MurF (COG0770), MurG (COG0707), MurI (COG0796), DdlA (COG1181), Alr (COG0787)
